chlorophyll cycle

Organism: Trifolium pratense
Source: RedcloverCyc enzyme list, placed on PMN pathways by enzyme name (computationally predicted pathway/genome database)

Steps:
1. chlorophyllide b + phytyl diphosphate + 2 H+ => chlorophyll b + diphosphate (EC 2.5.1.62; RXN-7674)
   no enzyme is linked to this step in the database
   follows step 7
2. chlorophyll b + NAD(P)H => 71-hydroxychlorophyll a + NAD(P)+ (EC 1.1.1.294; RXN-7678)
   enzyme: chlorophyll b reductase, encoded by TP57577_TGAC_V2_GENE35643, TP57577_TGAC_V2_GENE14604
3. 71-hydroxychlorophyll a + 2 reduced ferredoxin [iron-sulfur] cluster + 2 H+ => chlorophyll a + 2 oxidized ferredoxin [iron-sulfur] cluster + H2O (EC 1.17.7.2; RXN-7679)
   enzyme: 71-hydroxychlorophyll a reductase, encoded by TP57577_TGAC_V2_GENE24008
4. chlorophyll a + diphosphate => chlorophyllide a + phytyl diphosphate + H+ (EC 2.5.1.62; RXN1F-66)
   enzyme: chlorophyll synthetase, encoded by TP57577_TGAC_V2_GENE35446
5. chlorophyllide a + dioxygen + NADPH + H+ => 71-hydroxychlorophyllide a + H2O + NADP+ (EC 1.13.12.14; RXN-7676)
   enzyme: Chlorophyllide a oxygenase, encoded by TP57577_TGAC_V2_GENE25791
6. 71-hydroxychlorophyllide a + dioxygen + NADPH + H+ => 71-dihydroxychlorophyllide a + H2O + NADP+ (EC 1.13.12.14; RXN-7677)
   enzyme: 71-hydroxychlorophyllide a monooxygenase, encoded by TP57577_TGAC_V2_GENE25791
7. 71-dihydroxychlorophyllide a => chlorophyllide b + H2O (RXN-18400; spontaneous)

Genes (5): TP57577_TGAC_V2_GENE35643, TP57577_TGAC_V2_GENE14604, TP57577_TGAC_V2_GENE24008, TP57577_TGAC_V2_GENE35446, TP57577_TGAC_V2_GENE25791

Identifier: PWY-5068
Synonyms: chlorophyll b biosynthesis
Pathway class: Chlorophyll a Biosynthesis
Linked pathways: chlorophyll a -> chlorophyll a degradation I; phytyl diphosphate -> phytyl diphosphate biosynthesis; chlorophyllide a -> 3,8-divinyl-chlorophyllide a biosynthesis I (aerobic, light-dependent)
Evidence in the reference record: computational
References: PMID 9770552

Summary (from the reference record of this pathway):
General Information: Chlorophyll a (Chla) and chlorophyll b (Chlb) are the light harvesting pigments that function to capture photons and transfer them to the reaction centers. Chla and Chlb share the same structure except for the side chain at C-7 which is a methyl group in Chla and a formyl group in Chlb. Whereas the biosynthesis of Chla has been widely reported (see chlorophyll a biosynthesis I and chlorophyll a biosynthesis II), that of Chlb has been more elusive. Although it has long been known that Chla appears before Chlb when chlorophyll synthesis begins, little was known of the formation of the formyl group of Chlb. The discovery of the chlorophyllide a oxidase (CAO) showed that this enzyme was sufficient for the transition of a- to b-type chlorophyll pigments [PMID 10758481, 10468639]. The subsequent reduction of Chlb, back to Chla (and its hydrolysis to chlorophyllide a) suggested the existence of a cyclic pathway for chlorophylls interconversion [PMID 8576141, 16228557].
